One subsystem of KBase model GCF_000026105.1, a genome-scale metabolic model of Pseudomonas entomophila L48: 8 reactions and 5 genes.
The model file names no subsystems; reactions are grouped by the subsystem or pathway that their identifiers have in BiGG, VMH, KEGG or MetaCyc, so a group may be only a fragment of its pathway.

reaction | equation | compartment | EC | gene rule | PMID
rxn03012 | L-2-Amino-6-oxopimelate → H2O + H+ + tetrahydrodipicolinate | cytosol | 3.5.99.- | - | -
Succinyl-CoA:2,3,4,5-tetrahydropyridine-2,6-dicarboxylate N-succinyltransferase | CoA + N-Succinyl-L-2-amino-6-oxopimelate → H2O + Succinyl-CoA + tetrahydrodipicolinate | cytosol | 2.3.1.117 | dapD | -
N-Succinyl-LL-2,6-diaminoheptanedioate amidohydrolase | H2O + N-Succinyl-L-2,6-diaminopimelate ⇌ Succinate + LL-2,6-Diaminopimelate | cytosol | 3.5.1.18 | dapE | -
LL-2,6-Diaminoheptanedioate 2-epimerase | LL-2,6-Diaminopimelate ⇌ meso-2,6-Diaminopimelate | cytosol | 5.1.1.7 | dapF | -
UDP-N-acetylmuramoyl-L-alanyl-D-glutamate:(L)-meso-2,6-diaminoheptanedioate gamma-ligase (ADP-forming) | ATP + meso-2,6-Diaminopimelate + UDP-N-acetylmuramoyl-L-alanyl-D-glutamate → ADP + Phosphate + H+ + UDP-N-acetylmuramoyl-L-alanyl-D-gamma-glutamyl-meso-2-6-diaminopimelate | cytosol | 6.3.2.13 | PSEEN_RS20810 | -
UDP-N-acetylmuramoyl-L-alanyl-D-glutamyl-meso-2,6-diaminoheptanedioate:D-alanyl-D-alanine ligase(ADP-forming) | ATP + Ala-Ala + UDP-N-acetylmuramoyl-L-alanyl-D-gamma-glutamyl-meso-2-6-diaminopimelate → ADP + Phosphate + H+ + UDP-N-acetylmuramoyl-L-alanyl-D-glutamyl-6-carboxy-L-lysyl-D-alanyl- D-alanine | cytosol | 6.3.2.10, 6.3.2.15 | - | -
meso-2,6-diaminoheptanedioate carboxy-lyase (L-lysine-forming) | H+ + meso-2,6-Diaminopimelate → CO2 + L-Lysine | cytosol | 4.1.1.20 | lysA and lysA | -
2,3,4,5-Tetrahydrodipicolinate:NADP+ oxidoreductase | NADPH + H+ + Dihydrodipicolinate → NADP + tetrahydrodipicolinate | cytosol | 1.3.1.26 | - | -

Genes: dapF, PSEEN_RS20810, lysA, dapD, dapE

Subsystem: Lysine biosynthesis